Organism: Porphyridium purpureum. Proteins placed by automatic annotation (unreviewed entries).

Other members. Genes: FVE85_1060 (A0A5J4Z0F1)

Pathway: dUMP biosynthesis (pyrimidine metabolism) in Porphyridium purpureum.
